Organism: Setaria viridis
Source: MapMan bin assignment (PLAZA 5.0)

Genes assigned to this bin (2):
- LOC117848129 (cell division cycle 5-like protein)
- LOC117862914 (cell division cycle 5-like protein)

MapMan bin: RNA processing > pre-mRNA splicing > spliceosome-associated non-snRNP MOS4-associated complex (MAC) > core components > component CDC5/MAC1
Identifier: 16.2.5.1.2
Parent bin: RNA processing > pre-mRNA splicing > spliceosome-associated non-snRNP MOS4-associated complex (MAC) > core components
